Alpha-ribazole biosynthesis in Nocardioides daedukensis

Class: Nucleoside biosynthesis. Proteins placed by automatic annotation (unreviewed entries).

Sub-pathway: alpha-ribazole from 5,6-dimethylbenzimidazole
Step 1 of 2: nicotinate-nucleotide--dimethylbenzimidazole phosphoribosyltransferase (EC 2.4.2.21). Genes: cobT (BJ980_000627, A0A7Y9UTA7)
  5,6-dimethylbenzimidazole + nicotinate beta-D-ribonucleotide = alpha-ribazole 5'-phosphate + nicotinate + H(+) [RHEA:11196]
